Two-component system - Pseudomonas fakonensis
KEGG pathway pfak02020
Organism: Pseudomonas fakonensis (Prokaryotes > Bacteria > other Gammaproteobacteria > Pseudomonas)
Derived from the reference map by orthology, which does not show that the pathway is active here.
Class: Environmental Information Processing > Signal transduction

Two-component signal transduction systems enable bacteria to sense, respond, and adapt to changes in their environment or in their intracellular state. Each two-component system consists of a sensor protein-histidine kinase (HK) and a response regulator (RR). In the prototypical two-component pathway, the sensor HK phosphorylates its own conserved His residue in response to a signal(s) in the environment. Subsequently, the phosphoryl group of HK is transferred onto a specific Asp residue on the RR. The activated RR can then effect changes in cellular physiology, often by regulating gene expression. Two-component pathways thus often enable cells to sense and respond to stimuli by inducing changes in transcription.

Interactions and regulation (reference wiring, genes placed by orthology):
* Key: -> activation, -| inhibition, => induced expression, =| repressed expression, --- binding, -+- dissociation, ..> indirect effect, -/- lost interaction, ... state change.
* Orthophosphate is linked to phoR (relation type not given)
* phoR -> phoB (phosphorylation)
* Magnesium cation is linked to KSS94_06350 [phoQ] (relation type not given)
* KSS94_06350 [phoQ] -> KSS94_06345 [phoP] (phosphorylation)
* Polymyxin B is linked to KSS94_06350 [phoQ] (relation type not given)
* Potassium cation is linked to KSS94_25760 [envZ] (relation type not given)
* KSS94_25760 [envZ] -> ompR (phosphorylation)
* KSS94_06325 [rstB] -> KSS94_06320 [rstA] (phosphorylation)
* creC -> creB (phosphorylation)
* KSS94_19650 [cpxR] => KSS94_05610 [degP]
* csrA => KSS94_06415 [barA]
* KSS94_06415 [barA] -> uvrY (phosphorylation)
* Copper is linked to KSS94_22680 [cusS]/KSS94_05645 [cusS]/KSS94_08625 [cusS] (relation type not given)
* KSS94_22680 [cusS]/KSS94_05645 [cusS]/KSS94_08625 [cusS] -> KSS94_22675 [cusR]/KSS94_05650 [cusR]/KSS94_08630 [cusR] (phosphorylation)
* KSS94_06955 [evgS] group (KSS94_06955 [evgS], KSS94_08345 [evgS], KSS94_11540 [evgS], KSS94_13260 [evgS]) -> KSS94_05895 [evgA] group (KSS94_05895 [evgA], KSS94_06950 [evgA], KSS94_08350 [evgA], KSS94_11535 [evgA]) (phosphorylation)
* L-Noradrenaline/L-Adrenaline -> KSS94_04250 [qseC]/KSS94_18415 [qseC]
* KSS94_04250 [qseC]/KSS94_18415 [qseC] -> KSS94_18420 [qseB]/KSS94_04255 [qseB] (phosphorylation)
* KSS94_18420 [qseB]/KSS94_04255 [qseB] => KSS94_19240 [fliC]; KSS94_19095 [fliA]; motA/KSS94_19070 [motA]
* Potassium cation -> KSS94_18065 [kdpD]
* KSS94_18065 [kdpD] -> KSS94_18060 [kdpE] (phosphorylation)
* KSS94_18060 [kdpE] => kdpA; kdpB; kdpC; kdpF
* KSS94_05565 [tctE] -> KSS94_05560 [tctD] (phosphorylation)
* KSS94_05560 [tctD] => KSS94_05540 [tctA]; KSS94_05545 [tctB]; KSS94_05550 [tctC]
* KSS94_23750 [pprA] -> KSS94_23765 [pprB] (phosphorylation)
* KSS94_23765 [pprB] => KSS94_09730 [cupE] group (KSS94_09730 [cupE], KSS94_09715 [cupE], KSS94_09705 [cupE], KSS94_09710 [cupE], KSS94_09700 [cupE], KSS94_09720 [fimC], KSS94_22650 [fimD], KSS94_07600 [fimD], KSS94_09725 [fimD], KSS94_11555 [fimD]); KSS94_23810 [flp]/KSS94_10655 [flp]; cpaB group (cpaB, KSS94_23800 [cpaC], KSS94_10640 [cpaC], KSS94_23795 [cpaE], KSS94_10630 [cpaE], KSS94_23790 [cpaF], KSS94_10625 [cpaF], KSS94_23785 [tadB], KSS94_10620 [tadB], KSS94_23780 [tadC], KSS94_10615 [tadC], KSS94_23775 [tadD], KSS94_23745 [tadG])
* Nitrogen is linked to glnL (relation type not given)
* glnL -> ntrC (phosphorylation)
* ntrC => glnA group (glnA, glnT, KSS94_26585 [glnA], KSS94_01005 [glnA], KSS94_01010 [glnA], KSS94_10785 [glnA], KSS94_13675 [glnA], KSS94_19895 [glnA])
* Succinate/(S)-Malate/L-Aspartate is linked to KSS94_25620 [dctB]/KSS94_05435 [dctB] (relation type not given)
* KSS94_25620 [dctB]/KSS94_05435 [dctB] -> KSS94_25625 [dctD]/KSS94_05430 [dctD] (phosphorylation)
* KSS94_25625 [dctD]/KSS94_05430 [dctD] => KSS94_06355 [dctA]/KSS94_09080 [dctA]/KSS94_10500 [dctA]
* KSS94_00420 [kinB] -> algB (phosphorylation)
* algB => KSS94_04615 [algD]
* KSS94_21940 [rpoN] => KSS94_04165 [pilA]
* L-Noradrenaline/L-Adrenaline is linked to KSS94_04250 [qseC]/KSS94_18415 [qseC] (relation type not given)
* the complex of KSS94_24805 [pilJ] + KSS94_24800 [chpA] + KSS94_24810 [pilI] -> pilG; pilH (phosphorylation)
* the complex of KSS94_25685 [cheA]/KSS94_19080 [cheA] + KSS94_22630 [aer] group (KSS94_22630 [aer], KSS94_08395 [aer], KSS94_09085 [aer], KSS94_19755 [aer], KSS94_22735 [mcp], KSS94_22770 [mcp], KSS94_22875 [mcp], KSS94_23480 [mcp], KSS94_23705 [mcp], KSS94_24955 [mcp], KSS94_24960 [mcp], KSS94_25055 [mcp], KSS94_25670 [mcp], KSS94_25690 [mcp], KSS94_26375 [mcp], KSS94_01815 [mcp], KSS94_01830 [mcp], KSS94_05240 [mcp], KSS94_06655 [mcp], KSS94_07225 [mcp], KSS94_08060 [mcp], KSS94_08435 [mcp], KSS94_09015 [mcp], KSS94_09050 [mcp], KSS94_12050 [mcp], KSS94_13255 [mcp], KSS94_14065 [mcp], KSS94_15030 [mcp], KSS94_16165 [mcp], KSS94_17820 [mcp], KSS94_18175 [mcp], KSS94_19865 [mcp], KSS94_20345 [mcp], KSS94_20425 [mcp], KSS94_09995 [mcp]) + KSS94_25695 [cheW]/KSS94_19050 [cheW]/KSS94_19055 [cheW] -> KSS94_25675 [cheY]/KSS94_19090 [cheY]; KSS94_25705 [cheB] group (KSS94_25705 [cheB], KSS94_14845 [cheB], KSS94_19075 [cheB], KSS94_13785 [cheBR]); KSS94_22615 [cheV]/KSS94_08490 [cheV]/KSS94_19365 [cheV] (phosphorylation)
* KSS94_25705 [cheB] group -| KSS94_22630 [aer] group (demethylation)
* cheR group (cheR, KSS94_25700 [cheR], KSS94_14850 [cheR], KSS94_13785 [cheBR]) -> KSS94_22630 [aer] group (methylation)
* the complex of KSS94_21215 [wspA] + KSS94_21210 [wspB]/KSS94_21200 [wspD] + KSS94_21195 [wspE] -> KSS94_21185 [wspR]; KSS94_21190 [wspF] (phosphorylation)
* KSS94_21190 [wspF] -| KSS94_21215 [wspA] (demethylation)
* KSS94_21185 [wspR] is linked to 3',5'-Cyclic diGMP (relation type not given)
* Fe-enterobactin is linked to KSS94_03050 [pfeS]/KSS94_06425 [pfeS] (relation type not given)
* KSS94_03050 [pfeS]/KSS94_06425 [pfeS] -> KSS94_03055 [pfeR]/KSS94_06420 [pfeR] (phosphorylation)
* KSS94_03055 [pfeR]/KSS94_06420 [pfeR] => KSS94_03045 [fepA]
* KSS94_21205 [wspC] -> KSS94_21215 [wspA] (methylation)
* KSS94_26110 [algR] => KSS94_04615 [algD]
* fleQ => KSS94_19210 [flrB]
* KSS94_19210 [flrB] -> KSS94_19205 [flrC] (phosphorylation)
* KSS94_21940 [rpoN] => KSS94_19210 [flrB]
* KSS94_21940 [rpoN] => KSS94_05775 [aauS]
* KSS94_05775 [aauS] -> KSS94_05770 [aauR] (phosphorylation)
* KSS94_05770 [aauR] => KSS94_17280 [aspQ]; KSS94_05780 [gltL]; KSS94_05785 [gltK]; KSS94_05790 [gltJ]; KSS94_05795 [gltI]
* L-Glutamate is linked to KSS94_05775 [aauS] (relation type not given)
* KSS94_22095 [regB] -> KSS94_22090 [regA] (phosphorylation)
* KSS94_22090 [regA] => petA; KSS94_04795 [CYTB]; KSS94_04800 [CYC1]; ccoN; ccoO; KSS94_18505 [ccoQ]/KSS94_18555 [ccoQ]; ccoP; KSS94_23435 [cydA]; cydB
* KSS94_07550 [sagS] -> KSS94_19160 [hptB] (phosphorylation)
* KSS94_19160 [hptB] -> KSS94_19165 [hsbR] (phosphorylation)
* KSS94_19165 [hsbR] -| KSS94_19170 [hsbA] (phosphorylation)
* KSS94_19170 [hsbA] -| flgM
* flgM -| KSS94_19095 [fliA]
* KSS94_18160 [two-component system, sensor histidine kinase] -> KSS94_19160 [hptB] (phosphorylation)

Genes:
* phoR (KSS94_26690): phosphate regulon sensor histidine kinase PhoR [K07636; EC 2.7.13.3]
* phoB (KSS94_26685): phosphate regulon transcriptional regulator PhoB [K07657]
* KSS94_26730: phosphate ABC transporter substrate-binding protein PstS [K02040]
* KSS94_11895: phosphate ABC transporter substrate-binding/OmpA family protein [K02040]
* KSS94_06350: ATP-binding protein [K07637; EC 2.7.13.3]
* KSS94_06345: response regulator transcription factor [K07660]
* KSS94_25760: HAMP domain-containing protein [K07638; EC 2.7.13.3]
* ompR (KSS94_25765): two-component system response regulator OmpR [K07659]
* KSS94_19650: response regulator transcription factor [K07662]
* KSS94_06325: HAMP domain-containing protein [K07639; EC 2.7.13.3]
* KSS94_06320: response regulator transcription factor [K07661]
* KSS94_05610: DegQ family serine endoprotease [K04771; EC 3.4.21.107]
* creC (KSS94_01935): two-component system sensor histidine kinase CreC [K07641; EC 2.7.13.3]
* creB (KSS94_01930): two-component system response regulator CreB [K07663]
* KSS94_14730: MdtA/MuxA family multidrug efflux RND transporter periplasmic adaptor subunit [K07799]
* KSS94_14725: MdtB/MuxB family multidrug efflux RND transporter permease subunit [K07788]
* KSS94_14720: efflux RND transporter permease subunit [K07789]
* KSS94_22680: heavy metal sensor histidine kinase [K07644; EC 2.7.13.3]
* KSS94_05645: heavy metal sensor histidine kinase [K07644; EC 2.7.13.3]
* KSS94_08625: heavy metal sensor histidine kinase [K07644; EC 2.7.13.3]
* KSS94_22675: heavy metal response regulator transcription factor [K07665]
* KSS94_05650: heavy metal response regulator transcription factor [K07665]
* KSS94_08630: heavy metal response regulator transcription factor [K07665]
* KSS94_04250: sensor histidine kinase N-terminal domain-containing protein [K07645; EC 2.7.13.3]
* KSS94_18415: sensor histidine kinase N-terminal domain-containing protein [K07645; EC 2.7.13.3]
* KSS94_18420: response regulator transcription factor [K07666]
* KSS94_04255: response regulator transcription factor [K07666]
* KSS94_19240: flagellin FliC [K02406]
* KSS94_19095: RNA polymerase sigma factor FliA [K02405]
* motA (KSS94_24335): flagellar motor stator protein MotA [K02556]
* KSS94_19070: flagellar motor protein [K02556]
* KSS94_18065: sensor histidine kinase KdpD [K07646; EC 2.7.13.3]
* KSS94_18060: response regulator [K07667]
* kdpA (KSS94_18080): potassium-transporting ATPase subunit KdpA [K01546]
* kdpB (KSS94_18075): potassium-transporting ATPase subunit KdpB [K01547; EC 7.2.2.6]
* kdpC (KSS94_18070): potassium-transporting ATPase subunit KdpC [K01548]
* kdpF (KSS94_18085): K(+)-transporting ATPase subunit F [K01545]
* KSS94_05565: sensor histidine kinase N-terminal domain-containing protein [K07649; EC 2.7.13.3]
* KSS94_05560: response regulator [K07774]
* KSS94_05540: tripartite tricarboxylate transporter permease [K07793]
* KSS94_05545: tripartite tricarboxylate transporter TctB family protein [K07794]
* KSS94_05550: tripartite tricarboxylate transporter substrate binding protein [K07795]
* KSS94_00305: COX15/CtaA family protein [K02259; EC 1.17.99.9]
* dnaA (KSS94_00005): chromosomal replication initiator protein DnaA [K02313]
* KSS94_00680: AMP-binding protein [K03367; EC 6.1.1.13]
* KSS94_00685: acyl carrier protein [K14188; EC 6.1.1.13]
* mprF (KSS94_20580): bifunctional lysylphosphatidylglycerol flippase/synthetase MprF [K14205; EC 2.3.2.3]
* KSS94_15205: OprD family porin [K18093; EC 3.4.21.-]
* KSS94_20545: OprD family porin [K18093; EC 3.4.21.-]
* KSS94_03050: sensor histidine kinase [K19609; EC 2.7.13.3]
* KSS94_06425: sensor histidine kinase [K19609; EC 2.7.13.3]
* KSS94_03055: response regulator transcription factor [K19610]
* KSS94_06420: response regulator transcription factor [K19610]
* KSS94_03045: TonB-dependent siderophore receptor [K19611]
* KSS94_16100: 2-hydroxycarboxylate transporter family protein [K11616]
* KSS94_26110: LytTR family DNA-binding domain-containing protein [K08083]
* KSS94_04615: UDP-glucose/GDP-mannose dehydrogenase family protein [K00066; EC 1.1.1.132]
* KSS94_06415: response regulator [K07678; EC 2.7.13.3]
* uvrY (KSS94_17420): UvrY/SirA/GacA family response regulator transcription factor [K07689]
* csrA (KSS94_11190): carbon storage regulator CsrA [K03563]
* csrA (KSS94_19485): carbon storage regulator CsrA [K03563]
* KSS94_06955: transporter substrate-binding domain-containing protein [K07679; EC 2.7.13.3]
* KSS94_08345: transporter substrate-binding domain-containing protein [K07679; EC 2.7.13.3]
* KSS94_11540: transporter substrate-binding domain-containing protein [K07679; EC 2.7.13.3]
* KSS94_13260: transporter substrate-binding domain-containing protein [K07679; EC 2.7.13.3]
* KSS94_05895: response regulator transcription factor [K07690]
* KSS94_06950: response regulator transcription factor [K07690]
* KSS94_08350: response regulator transcription factor [K07690]
* KSS94_11535: response regulator transcription factor [K07690]
* KSS94_14665: beta-lactamase [K01467; EC 3.5.2.6]
* KSS94_23750: PAS domain-containing protein [K27076; EC 2.7.13.3]
* KSS94_23765: response regulator transcription factor [K27077]
* KSS94_09730: spore coat U domain-containing protein [K27078]
* KSS94_09715: spore coat U domain-containing protein [K27078]
* KSS94_09705: spore coat U domain-containing protein [K27078]
* KSS94_09710: spore coat U domain-containing protein [K27078]
* KSS94_09700: spore coat U domain-containing protein [K27078]
* KSS94_09720: molecular chaperone [K07346]
* KSS94_22650: fimbrial biogenesis outer membrane usher protein [K07347]
* KSS94_07600: fimbrial biogenesis outer membrane usher protein [K07347]
* KSS94_09725: fimbria/pilus outer membrane usher protein [K07347]
* KSS94_11555: fimbrial biogenesis outer membrane usher protein [K07347]
* KSS94_23810: Flp family type IVb pilin [K02651]
* KSS94_10655: Flp family type IVb pilin [K02651]
* cpaB (KSS94_23805): Flp pilus assembly protein CpaB [K02279]
* cpaB (KSS94_10645): Flp pilus assembly protein CpaB [K02279]
* KSS94_23800: type II and III secretion system protein family protein [K02280]
* KSS94_10640: type II and III secretion system protein family protein [K02280]
* KSS94_23795: pilus assembly protein [K02282]
* KSS94_10630: hypothetical protein [K02282]
* KSS94_23790: CpaF family protein [K02283; EC 7.4.2.8]
* KSS94_10625: CpaF family protein [K02283; EC 7.4.2.8]
* KSS94_23785: type II secretion system F family protein [K12510]
* KSS94_10620: type II secretion system F family protein [K12510]
* KSS94_23780: type II secretion system F family protein [K12511]
* KSS94_10615: type II secretion system F family protein [K12511]
* KSS94_23775: hypothetical protein [K27079]
* KSS94_23745: hypothetical protein [K27080]
* KSS94_20970: [protein-PII] uridylyltransferase [K00990; EC 2.7.7.59]
* glnL (KSS94_25105): nitrogen regulation protein NR(II) [K07708; EC 2.7.13.3]
* ntrC (KSS94_25110): nitrogen regulation protein NR(I) [K07712]
* glnA (KSS94_25095): type I glutamate--ammonia ligase [K01915; EC 6.3.1.2]
* KSS94_26585: glutamine synthetase family protein [K01915; EC 6.3.1.2]
* KSS94_01005: glutamine synthetase family protein [K01915; EC 6.3.1.2]
* KSS94_01010: glutamine synthetase family protein [K01915; EC 6.3.1.2]
* KSS94_10785: glutamine synthetase family protein [K01915; EC 6.3.1.2]
* KSS94_13675: glutamine synthetase family protein [K01915; EC 6.3.1.2]
* glnT (KSS94_16895): type III glutamate--ammonia ligase [K01915; EC 6.3.1.2]
* KSS94_19895: glutamine synthetase family protein [K01915; EC 6.3.1.2]
* KSS94_13380: TIGR00366 family protein [K02106]
* KSS94_23710: acetyl-CoA C-acetyltransferase [K00626; EC 2.3.1.9]
* KSS94_04245: acetyl-CoA C-acetyltransferase [K00626; EC 2.3.1.9]
* KSS94_13335: acetyl-CoA C-acyltransferase family protein [K00626; EC 2.3.1.9]
* KSS94_17845: acetyl-CoA C-acyltransferase [K00626; EC 2.3.1.9]
* KSS94_25620: sensor histidine kinase [K10125; EC 2.7.13.3]
* KSS94_05435: sensor histidine kinase [K10125; EC 2.7.13.3]
* KSS94_25625: sigma-54 dependent transcriptional regulator [K10126]
* KSS94_05430: sigma-54 dependent transcriptional regulator [K10126]
* KSS94_06355: dicarboxylate/amino acid:cation symporter [K11103]
* KSS94_09080: C4-dicarboxylate transporter DctA [K11103]
* KSS94_10500: dicarboxylate/amino acid:cation symporter [K11103]
* KSS94_21940: RNA polymerase factor sigma-54 [K03092]
* KSS94_04165: pilin [K02650]
* KSS94_00420: PAS domain-containing protein [K11383; EC 2.7.13.3]
* algB (KSS94_00425): sigma-54-dependent response regulator transcription factor AlgB [K11384]
* KSS94_25700: protein-glutamate O-methyltransferase CheR [K00575; EC 2.1.1.80]
* KSS94_14850: protein-glutamate O-methyltransferase CheR [K00575; EC 2.1.1.80]
* cheR (KSS94_19360): protein-glutamate O-methyltransferase CheR [K00575; EC 2.1.1.80]
* KSS94_13785: PAS domain-containing protein [K13924; EC 2.1.1.80, 3.1.1.61]
* KSS94_22735: methyl-accepting chemotaxis protein [K03406]
* KSS94_22770: PAS domain-containing methyl-accepting chemotaxis protein [K03406]
* KSS94_22875: methyl-accepting chemotaxis protein [K03406]
* KSS94_23480: methyl-accepting chemotaxis protein [K03406]
* KSS94_23705: methyl-accepting chemotaxis protein [K03406]
* KSS94_24955: methyl-accepting chemotaxis protein [K03406]
* KSS94_24960: methyl-accepting chemotaxis protein [K03406]
* KSS94_25055: methyl-accepting chemotaxis protein [K03406]
* KSS94_25670: chemotaxis protein [K03406]
* KSS94_25690: MCP four helix bundle domain-containing protein [K03406]
* KSS94_26375: methyl-accepting chemotaxis protein [K03406]
* KSS94_01815: methyl-accepting chemotaxis protein [K03406]
* KSS94_01830: methyl-accepting chemotaxis protein [K03406]
* KSS94_05240: methyl-accepting chemotaxis protein [K03406]
* KSS94_06655: methyl-accepting chemotaxis protein [K03406]
* KSS94_07225: methyl-accepting chemotaxis protein [K03406]
* KSS94_08060: methyl-accepting chemotaxis protein [K03406]
* KSS94_08435: methyl-accepting chemotaxis protein [K03406]
* KSS94_09015: methyl-accepting chemotaxis protein [K03406]
* KSS94_09050: methyl-accepting chemotaxis protein [K03406]
* KSS94_12050: methyl-accepting chemotaxis protein [K03406]
* KSS94_13255: PAS domain-containing methyl-accepting chemotaxis protein [K03406]
* KSS94_14065: methyl-accepting chemotaxis protein [K03406]
* KSS94_15030: methyl-accepting chemotaxis protein [K03406]
* KSS94_16165: methyl-accepting chemotaxis protein [K03406]
* KSS94_17820: methyl-accepting chemotaxis protein [K03406]
* KSS94_18175: methyl-accepting chemotaxis protein [K03406]
* KSS94_19865: methyl-accepting chemotaxis protein [K03406]
* KSS94_20345: methyl-accepting chemotaxis protein [K03406]
* KSS94_20425: methyl-accepting chemotaxis protein [K03406]
* KSS94_09995: methyl-accepting chemotaxis protein [K03406]
* KSS94_22630: methyl-accepting chemotaxis protein [K03776]
* KSS94_08395: methyl-accepting chemotaxis protein [K03776]
* KSS94_09085: PAS domain-containing protein [K03776]
* KSS94_19755: methyl-accepting chemotaxis protein [K03776]
* KSS94_25695: chemotaxis protein CheW [K03408]
* KSS94_19050: chemotaxis protein CheW [K03408]
* KSS94_19055: chemotaxis protein CheW [K03408]
* KSS94_25685: chemotaxis protein CheA [K03407; EC 2.7.13.3]
* KSS94_19080: chemotaxis protein CheA [K03407; EC 2.7.13.3]
* KSS94_25675: response regulator [K03413]
* KSS94_19090: chemotaxis response regulator CheY [K03413]
* KSS94_25705: chemotaxis response regulator protein-glutamate methylesterase [K03412; EC 3.1.1.61, 3.5.1.44]
* KSS94_14845: chemotaxis protein CheB [K03412; EC 3.1.1.61, 3.5.1.44]
* KSS94_19075: chemotaxis response regulator protein-glutamate methylesterase [K03412; EC 3.1.1.61, 3.5.1.44]
* KSS94_22615: chemotaxis protein [K03415]
* KSS94_08490: chemotaxis protein CheV [K03415]
* KSS94_19365: chemotaxis protein CheV [K03415]
* KSS94_24805: type IV pili methyl-accepting chemotaxis transducer N-terminal domain-containing protein [K02660]
* KSS94_24810: chemotaxis protein CheW [K02659]
* KSS94_24800: Hpt domain-containing protein [K06596]
* pilG (KSS94_24820): twitching motility response regulator PilG [K02657]
* pilH (KSS94_24815): twitching motility response regulator PilH [K02658]
* KSS94_24795: chemotaxis protein CheW [K06598]
* KSS94_21205: chemotaxis protein CheR [K13486]
* KSS94_21215: methyl-accepting chemotaxis protein [K13487]
* KSS94_21210: chemotaxis protein CheW [K13488]
* KSS94_21200: chemotaxis protein CheW [K13489]
* KSS94_21195: hybrid sensor histidine kinase/response regulator [K13490]
* KSS94_21190: chemotaxis response regulator protein-glutamate methylesterase [K13491; EC 3.1.1.61]
* KSS94_21185: PleD family two-component system response regulator [K11444; EC 2.7.7.65]
* KSS94_09695: GAF domain-containing protein [K11354; EC 2.7.13.3]
* fleQ (KSS94_19215): transcriptional regulator FleQ [K10941]
* KSS94_19210: PAS domain-containing protein [K10942; EC 2.7.13.3]
* KSS94_19205: sigma-54 dependent transcriptional regulator [K10943]
* KSS94_05775: sensor histidine kinase [K17060; EC 2.7.13.3]
* KSS94_05770: sigma-54 dependent transcriptional regulator [K17061]
* KSS94_05780: amino acid ABC transporter ATP-binding protein [K10004; EC 7.4.2.1]
* KSS94_05785: ABC transporter permease subunit [K10002]
* KSS94_05790: amino acid ABC transporter permease [K10003]
* KSS94_05795: glutamate/aspartate ABC transporter substrate-binding protein [K10001]
* KSS94_17280: asparaginase [K05597; EC 3.5.1.38]
* crp (KSS94_02405): cAMP-activated global transcriptional regulator CRP [K10914]
* KSS94_05315: Crp/Fnr family transcriptional regulator [K10914]
* glsB (KSS94_10170): glutaminase B [K01425; EC 3.5.1.2]
* KSS94_22095: sensor histidine kinase [K15011; EC 2.7.13.3]
* KSS94_22090: response regulator transcription factor [K15012]
* petA (KSS94_04790): ubiquinol-cytochrome c reductase iron-sulfur subunit [K00411; EC 7.1.1.8]
* KSS94_04795: cytochrome bc complex cytochrome b subunit [K00412]
* KSS94_04800: cytochrome c1 [K00413]
* ccoN (KSS94_18495): cytochrome-c oxidase, cbb3-type subunit I [K00404; EC 7.1.1.9]
* ccoN (KSS94_18545): cytochrome-c oxidase, cbb3-type subunit I [K00404; EC 7.1.1.9]
* ccoO (KSS94_18500): cytochrome-c oxidase, cbb3-type subunit II [K00405]
* ccoO (KSS94_18550): cytochrome-c oxidase, cbb3-type subunit II [K00405]
* KSS94_18505: cbb3-type cytochrome c oxidase subunit 3 [K00407]
* KSS94_18555: cbb3-type cytochrome c oxidase subunit 3 [K00407]
* ccoP (KSS94_18510): cytochrome-c oxidase, cbb3-type subunit III [K00406]
* ccoP (KSS94_18560): cytochrome-c oxidase, cbb3-type subunit III [K00406]
* KSS94_23435: cytochrome ubiquinol oxidase subunit I [K00425; EC 7.1.1.7]
* cydB (KSS94_23430): cytochrome d ubiquinol oxidase subunit II [K00426; EC 7.1.1.7]
* KSS94_24425: TolC family outer membrane protein [K12340]
* KSS94_04640: TolC family protein [K12340]
* KSS94_13535: polysaccharide biosynthesis/export family protein [K01991]
* KSS94_07730: low molecular weight phosphotyrosine protein phosphatase [K25307; EC 3.1.3.48]
* wecB (KSS94_00720): UDP-N-acetylglucosamine 2-epimerase (non-hydrolyzing) [K01791; EC 5.1.3.14]
* wecB (KSS94_13425): UDP-N-acetylglucosamine 2-epimerase (non-hydrolyzing) [K01791; EC 5.1.3.14]
* KSS94_20320: sigma-70 family RNA polymerase sigma factor [K23514]
* KSS94_02035: RNA polymerase sigma factor [K23514]
* KSS94_04420: sigma-70 family RNA polymerase sigma factor [K23514]
* KSS94_15910: sigma-70 family RNA polymerase sigma factor [K23514]
* KSS94_23135: sigma-70 family RNA polymerase sigma factor [K23514]
* KSS94_22510: sigma-70 family RNA polymerase sigma factor [K23514]
* KSS94_10215: sigma-70 family RNA polymerase sigma factor [K23514]
* KSS94_22195: FecR family protein [K07165]
* KSS94_23140: DUF4880 domain-containing protein [K07165]
* KSS94_23390: FecR domain-containing protein [K07165]
* KSS94_02030: FecR family protein [K07165]
* KSS94_04415: FecR family protein [K07165]
* KSS94_04445: FecR family protein [K07165]
* KSS94_06270: FecR family protein [K07165]
* KSS94_10210: FecR domain-containing protein [K07165]
* KSS94_10280: FecR domain-containing protein [K07165]
* KSS94_15905: FecR domain-containing protein [K07165]
* KSS94_16840: DUF4880 domain-containing protein [K07165]
* KSS94_18100: FecR domain-containing protein [K07165]
* KSS94_20325: FecR domain-containing protein [K07165]
* KSS94_22505: FecR domain-containing protein [K07165]
* KSS94_07550: response regulator [K20973; EC 2.7.13.3]
* KSS94_18160: response regulator [K20974; EC 2.7.13.3]
* KSS94_19160: Hpt domain-containing protein [K20976]
* KSS94_19165: fused response regulator/phosphatase [K20977]
* KSS94_19170: STAS domain-containing protein [K20978]
* flgM (KSS94_19375): flagellar biosynthesis anti-sigma factor FlgM [K02398]
